A KEGG organism pathway
Organism: Hymenobacter busanensis (Prokaryotes > Bacteria > Bacteroidota > Hymenobacter)
Projected from a reference pathway through KEGG orthologs, so not all of it need apply to this organism.
Only part of this genome's gene assignments is listed here.

## Reactions
D-Glucose 1-phosphate => dTDP-glucose. dTTP + D-Glucose 1-phosphate <=> Diphosphate + dTDP-glucose (R02328, EC 2.7.7.24). Catalysed by glucose-1-phosphate thymidylyltransferase: GUY19_11065, rfbA (GUY19_14750), GUY19_15345.
dTDP-glucose => dTDP-4-oxo-6-deoxy-D-glucose. dTDP-glucose <=> dTDP-4-oxo-6-deoxy-D-glucose + H2O (R06513, EC 4.2.1.46). Catalysed by dTDP-glucose 4,6-dehydratase: GUY19_08975, rfbB (GUY19_14740).

Name of this pathway: Acarbose and validamycin biosynthesis - Hymenobacter busanensis
KEGG pathway hbn00525
Class: Metabolism > Biosynthesis of other secondary metabolites
